Lipoprotein biosynthesis (N-acyl transfer) in Acetobacter pasteurianus

Class: Protein modification. Proteins placed by automatic annotation (unreviewed entries).

Member: apolipoprotein N-acyltransferase (EC 2.3.1.269). Genes: lnt (APE01nite_16010, A0A4Y3TVM9)
  N-terminal S-1,2-diacyl-sn-glyceryl-L-cysteinyl-[lipoprotein] + a glycerophospholipid = N-acyl-S-1,2-diacyl-sn-glyceryl-L-cysteinyl-[lipoprotein] + a 2-acyl-sn-glycero-3-phospholipid + H(+) [RHEA:48228]
